MapMan bin: Coenzyme metabolism > pyridoxalphosphate biosynthesis > salvage biosynthetic pathway
Species: Salvia bowleyana
Database: MapMan bin assignment (PLAZA 5.0)
Identifier: 7.7.2
Parent bin: Coenzyme metabolism > pyridoxalphosphate biosynthesis
Child terms with annotated genes: Coenzyme metabolism > pyridoxalphosphate biosynthesis > salvage biosynthetic pathway > pyridoxal kinase (SNO1/SOS4) (1)

Coenzyme metabolism > pyridoxalphosphate biosynthesis > salvage biosynthetic pathway > pyridoxal kinase (SNO1/SOS4) (1):
SalBow3G0445
